Ergosterol biosynthesis in Schizosaccharomyces japonicus yFS275

Class: Steroid metabolism. Proteins placed by automatic annotation (unreviewed entries).

Other members. Genes: erg2 (SJAG_03598, B6K4N6)
